One subsystem of 2021364.4 (emmamglass/Gardnerella_Pangenome), a genome-scale metabolic model of Bifidobacteriaceae bacterium N170: 19 reactions and 25 genes.
The model file names no subsystems; reactions are grouped by the subsystem or pathway that their identifiers have in BiGG, VMH, KEGG or MetaCyc, so a group may be only a fragment of its pathway.
Gene identifiers with a prefix, such as bths:CNY62_11350, appear to be sequence matches in KEGG and can belong to other species.

1. 2-Phospho-D-glycerate 2,3-phosphomutase, EC 5.4.2.1, 5.4.2.11, 5.4.2.12
   3-Phosphoglycerate <-> 2-Phospho-D-glycerate  (cytosol)
   Genes: bths:CNY62_11350 or mib:UY43_C0001G0586 or gvg:HMPREF0421_20538 or bcho:BcFMB_06125

2. 14-3-2-protein, EC 4.2.1.11
   2-Phospho-D-glycerate <-> Phosphoenolpyruvate + H2O  (cytosol)
   Genes: gvg:HMPREF0421_20718

3. ATP:pyruvate 2-O-phosphotransferase, EC 2.7.1.40
   ADP + Phosphoenolpyruvate + H+ <-> ATP + Pyruvate  (cytosol)
   Genes: gvg:HMPREF0421_20976

4. (S)-Lactate:NAD+ oxidoreductase, EC 1.1.1.27
   L-Lactate + NAD <-> NADH + Pyruvate + H+  (cytosol)
   Genes: gva:HMPREF0424_0663 or gvg:HMPREF0421_20527

5. pyruvate dehydrogenase E1 component alpha subunit, EC 1.2.4.1, 2.2.1.6, 4.1.1.1
   Pyruvate + TPP + H+ -> CO2 + 2-Hydroxyethyl-ThPP  (cytosol)
   Genes: gvh:HMPREF9231_0674

6. ALCOHOL-DEHYDROG-RXN, EC 1.1.1.1, 1.1.1.71
   Ethanol + NAD <-> Acetaldehyde + NADH + H+  (cytosol)
   Genes: gvg:HMPREF0421_20841 or gvh:HMPREF9231_0240

7. Glucokinase, EC 2.7.1.1, 2.7.1.2
   beta-D-Glucose + ATP <-> beta-D-Glucose 6-phosphate + ADP + H+  (cytosol)
   Genes: gvg:HMPREF0421_20174 or pmo:Pmob_0855 or gvg:HMPREF0421_20897

8. Glucose-6-Phosphate Isomerase, EC 5.1.3.15, 5.3.1.9
   D-glucose-6-phosphate <-> beta-D-Glucose 6-phosphate  (cytosol)
   Genes: gvh:HMPREF9231_0314 or sniv:SFSGTM_15350

9. Glucose-6-Phosphate Isomerase, EC 5.3.1.9
   beta-D-Glucose 6-phosphate <-> D-fructose-6-phosphate  (cytosol)
   Genes: gvh:HMPREF9231_0314 or sniv:SFSGTM_15350

10. Phosphoglucomutase, EC 5.4.2.2, 5.4.2.5
   Glucose-1-phosphate <-> D-glucose-6-phosphate  (cytosol)
   Genes: stur:STURON_00823 or gva:HMPREF0424_0298

11. 3-PGK, EC 2.7.2.3
   ATP + 3-Phosphoglycerate <-> 1,3-Bisphospho-D-glycerate + ADP  (cytosol)
   Genes: dsd:GD606_04755 or gvg:HMPREF0421_20767

12. 3-phosphoglyceraldehyde dehydrogenase, EC 1.2.1.12, 1.2.1.59
   NAD + Phosphate + Glyceraldehyde3-phosphate <-> NADH + H+ + 1,3-Bisphospho-D-glycerate  (cytosol)
   Genes: gvg:HMPREF0421_21168

13. 1,6-Diphosphofructose aldolase, EC 4.1.2.13
   1,6-di-O-phosphonato-beta-D-fructofuranose <-> Glycerone-phosphate + Glyceraldehyde3-phosphate  (cytosol)
   Genes: gvg:HMPREF0421_20056

14. Triosephosphate Isomerase, EC 5.3.1.1
   Glyceraldehyde3-phosphate <-> Glycerone-phosphate  (cytosol)
   Genes: gvg:HMPREF0421_20768

15. Alpha-D-Glucose-1-Phosphate Phosphohydrolase, EC 3.1.3.10
   H2O + Glucose-1-phosphate -> Phosphate + ALPHA-D-GLUCOSE  (cytosol)
   Genes: gvh:HMPREF9231_1023

16. ATP:alpha-D-glucose 6-phosphotransferase, EC 2.7.1.1, 2.7.1.2
   ALPHA-D-GLUCOSE + ATP <-> 6-O-phosphonato-alpha-D-glucopyranose + ADP + H+  (cytosol)
   Genes: gvg:HMPREF0421_20174 or pmo:Pmob_0855 or gvg:HMPREF0421_20897

17. RXN-6182, EC 5.3.1.9
   6-O-phosphonato-alpha-D-glucopyranose <-> 6-O-phosphonato-beta-D-fructofuranose  (cytosol)
   Genes: gvh:HMPREF9231_0314 or sniv:SFSGTM_15350

18. Polyphosphate:D-glucose 6-phosphotransferase, EC 2.7.1.63
   ALPHA-D-GLUCOSE -> 6-O-phosphonato-alpha-D-glucopyranose  (cytosol)
   Genes: gvg:HMPREF0421_20797

19. Polyphosphate:D-glucose 6-phosphotransferase, EC 2.7.1.63
   beta-D-Glucose -> beta-D-Glucose 6-phosphate  (cytosol)
   Genes: gvg:HMPREF0421_20797

Subsystem: Glycolysis / Gluconeogenesis